Organism: Phoenix dactylifera

Inferred computationally, by protein orthology, from the curated rice pathway; names of forms and residue numbers follow that pathway's proteins.

Steps in order:

Step 1: Activation of E2F:DP complex
Equation: DP:E2F:RBR → DP:E2F + Homologues of Phospho-RBR1
Takes place in: nucleoplasm
Enzyme or catalyst: Phospho-CDKA:CycD, cyclin-dependent protein serine/threonine kinase activity (EC 2.7.11.22)
Where:
  DP:E2F:RBR = complex of PDK_30s935161g004, Homologues of E2F2, Homologues of RBR1
  Homologues of E2F2 = any of PDK_30s688611g007, PDK_30s927281g003, PDK_30s720441g003, PDK_30s931481g009, PDK_30s673261g001
  Homologues of RBR1 = any of PDK_30s743341g002, PDK_30s804361g004
  DP:E2F = complex of PDK_30s935161g004, Homologues of E2F2
  Homologues of Phospho-RBR1 = any of phospho-PDK_30s743341g002, phospho-PDK_30s804361g004
  phospho-PDK_30s743341g002: with phosphorylated residue
  phospho-PDK_30s804361g004: with phosphorylated residue
  Phospho-CDKA:CycD = complex of CycD, Homologues of Phospho-CDKA-1
  CycD = any of PDK_30s1074311g001, PDK_30s6550999g001
  Homologues of Phospho-CDKA-1 = any of phospho-PDK_30s700751g001, phospho-PDK_30s1003481g004
  phospho-PDK_30s700751g001: with phosphorylated residue
  phospho-PDK_30s1003481g004: with phosphorylated residue

Genes (sub-pathways included) (34): PDK_30s1003481g004, PDK_30s1011411g006, PDK_30s1074311g001, PDK_30s1076731g001, PDK_30s1122801g001, PDK_30s1192131g003, PDK_30s1206271g001, PDK_30s65509239g001, PDK_30s65509650g010, PDK_30s6550999g001, PDK_30s669751g001, PDK_30s669751g002, PDK_30s673261g001, PDK_30s679081g001, PDK_30s688611g007, PDK_30s688651g004, PDK_30s700751g001, PDK_30s718861g001, PDK_30s720441g003, PDK_30s741851g001, PDK_30s743341g002, PDK_30s770731g002, PDK_30s804361g004, PDK_30s808611g005, PDK_30s862981g002, PDK_30s883531g004, PDK_30s889891g004, PDK_30s894531g001, PDK_30s895701g005, PDK_30s901171g002, PDK_30s908731g004, PDK_30s927281g003, PDK_30s931481g009, PDK_30s935161g004

Name of the pathway: G1/S transition
Plant Reactome R-PDA-9640887

Part of: Mitosis
Contains the pathways:
- Assembly of pre-replication complex (followed by: Activation of pre-replication complex)
- Activation of pre-replication complex